IMP biosynthesis via salvage pathway in Coptotermes formosanus

Class: Purine metabolism. Proteins placed by automatic annotation (unreviewed entries).

Other members. Genes: Cfor_00610 (A0A6L2PHU4)
